Protein translocation > nucleus > nuclear pore complex (NPC) > inner ring > scaffold nucleoporin (NUP205)
Oryza sativa Japonica Group, MapMan bin assignment (MapMan store resource 541)

Identifier: 23.5.1.2.1
Parent bin: Protein translocation > nucleus > nuclear pore complex (NPC) > inner ring

Genes assigned to this bin (1):
- LOC_Os02g10790
